Organism: Avena sativa

Inferred computationally, by protein orthology, from the curated rice pathway; names of forms and residue numbers follow that pathway's proteins.

Steps:

Step 1: sucrose+sucrose->1-kestotriose+beta-D-glucose
Equation: 2 Suc => 1-kestotriose + beta-D-glucose
Location: cytosol
Catalyst: beta-fructofuranosidase, sucrose 1F-fructosyltransferase activity (EC 2.4.1.99)
Where:
  Suc = sucrose
  1-kestotriose = 1-kestose
  beta-D-glucose = D-glucopyranose
  beta-fructofuranosidase = any of Homologues of glycosyl hydrolases (LOC_OS02G01590.1), AVESA.00001b.r3.2Cg0002389
  Homologues of glycosyl hydrolases (LOC_OS02G01590.1) = any of AVESA.00001b.r3.Ung0000081, AVESA.00001b.r3.6Cg0001246, AVESA.00001b.r3.2Dg0000437, AVESA.00001b.r3.6Cg0001245, AVESA.00001b.r3.Ung0000078

Participating genes (6): AVESA.00001b.r3.2Cg0002389, AVESA.00001b.r3.2Dg0000437, AVESA.00001b.r3.6Cg0001245, AVESA.00001b.r3.6Cg0001246, AVESA.00001b.r3.Ung0000078, AVESA.00001b.r3.Ung0000081

These steps make up the pathway: Fructan biosynthesis
Plant Reactome R-ASA-1119360; GO: fructan biosynthetic process (GO:0010146)

Parent pathway: Carbohydrate metabolism